Amino acid metabolism > degradation > threonine > threonine dehydratase
Aegilops tauschii, MapMan bin assignment (PLAZA 5.0)

Identifier: 4.2.5.2
Parent bin: Amino acid metabolism > degradation > threonine

Genes assigned to this bin (1):
- AET4Gv20097000
